Organism: Halalkalibacter wakoensis JCM 9140. Proteins placed by automatic annotation (unreviewed entries).

Sub-pathway: cob(II)yrinate a,c-diamide from sirohydrochlorin (anaerobic route)
Step 10 of 10: cobyrinate a,c-diamide synthase (glutamine-hydrolyzing) (EC 6.3.5.11). Genes: cbiA (JCM9140_590, W4PY35)
  cob(II)yrinate + 2 L-glutamine + 2 ATP + 2 H2O = cob(II)yrinate a,c diamide + 2 L-glutamate + 2 ADP + 2 phosphate + 2 H(+) [RHEA:26289]

Sub-pathway: adenosylcobalamin from cob(II)yrinate a,c-diamide
Step 2 of 7: corrinoid adenosyltransferase (EC 2.5.1.17). Genes: JCM9140_1680 (W4Q1R5)
  2 cob(II)yrinate a,c diamide + reduced [electron-transfer flavoprotein] + 2 ATP = 2 adenosylcob(III)yrinate a,c-diamide + 2 triphosphate + oxidized [electron-transfer flavoprotein] + 3 H(+) [RHEA:11528]
  2 cob(II)alamin + reduced [electron-transfer flavoprotein] + 2 ATP = 2 adenosylcob(III)alamin + 2 triphosphate + oxidized [electron-transfer flavoprotein] + 3 H(+) [RHEA:28671]
Step 5 of 7: adenosylcobinamide-phosphate guanylyltransferase (EC 2.7.7.62); adenosylcobinamide kinase (EC 2.7.1.156). Genes: JCM9140_597 (W4PZV8)
  adenosylcob(III)inamide phosphate + GTP + H(+) = adenosylcob(III)inamide-GDP + diphosphate [RHEA:22712]
  adenosylcob(III)inamide + GTP = adenosylcob(III)inamide phosphate + GDP + H(+) [RHEA:15765]
  adenosylcob(III)inamide + ATP = adenosylcob(III)inamide phosphate + ADP + H(+) [RHEA:15769]
Step 5 of 7: adenosylcobinamide-phosphate guanylyltransferase (EC 2.7.7.62); adenosylcobinamide kinase (EC 2.7.1.156). Genes: JCM9140_600 (W4PY46)
  adenosylcob(III)inamide phosphate + GTP + H(+) = adenosylcob(III)inamide-GDP + diphosphate [RHEA:22712]
  adenosylcob(III)inamide + ATP = adenosylcob(III)inamide phosphate + ADP + H(+) [RHEA:15769]
  adenosylcob(III)inamide + GTP = adenosylcob(III)inamide phosphate + GDP + H(+) [RHEA:15765]
Step 7 of 7: adenosylcobinamide-GDP ribazoletransferase (EC 2.7.8.26). Genes: cobS (JCM9140_598, W4PY91)
  alpha-ribazole + adenosylcob(III)inamide-GDP = adenosylcob(III)alamin + GMP + H(+) [RHEA:16049]
  alpha-ribazole 5'-phosphate + adenosylcob(III)inamide-GDP = adenosylcob(III)alamin 5'-phosphate + GMP + H(+) [RHEA:23560]

Not placed at a step:
Member: threonine-phosphate decarboxylase (EC 4.1.1.81). Genes: JCM9140_596 (W4PYU4)
  O-phospho-L-threonine + H(+) = (R)-1-aminopropan-2-yl phosphate + CO2 [RHEA:11492]
Other members. Genes: cobQ (JCM9140_594, W4PXS0), cobD (JCM9140_595, W4PY40)

Pathway: adenosylcobalamin biosynthesis (cofactor biosynthesis) in Halalkalibacter wakoensis JCM 9140.
